# Nicotinate and nicotinamide metabolism - Reichenbachiella carrageenanivorans
KEGG pathway rcg00760
Organism: Reichenbachiella carrageenanivorans (Prokaryotes > Bacteria > Bacteroidota > Reichenbachiella)
Derived from the reference map by orthology, which does not show that the pathway is active here.
Class: Metabolism > Metabolism of cofactors and vitamins

NAD biosynthesis, aspartate => quinolinate => NAD (module M00115, complete in this genome):
(1) L-Aspartate => Iminoaspartate. L-Aspartate + Oxygen <=> Iminoaspartate + Hydrogen peroxide (R00481, EC 1.4.3.16). Catalysed by L-aspartate oxidase: nadB (N7E81_08145).
(2) Iminoaspartate => Quinolinate. Quinolinate + 2 H2O + Orthophosphate <=> Iminoaspartate + Glycerone phosphate (R04292, EC 2.5.1.72). Catalysed by quinolinate synthase: nadA (N7E81_08140).
(3) Quinolinate => Nicotinate D-ribonucleotide. Nicotinate D-ribonucleotide + Diphosphate + CO2 <=> Quinolinate + 5-Phospho-alpha-D-ribose 1-diphosphate (R03348, EC 2.4.2.19). Catalysed by nicotinate-nucleotide pyrophosphorylase (carboxylating): nadC (N7E81_07430).
(4) Nicotinate D-ribonucleotide <=> Deamino-NAD+. ATP + Nicotinate D-ribonucleotide <=> Diphosphate + Deamino-NAD+ (R03005, EC 2.7.7.18). Catalysed by nicotinate-nucleotide adenylyltransferase: nadD (N7E81_02595).
(5) Deamino-NAD+ => NAD+. ATP + Deamino-NAD+ + L-Glutamine + H2O <=> AMP + Diphosphate + NAD+ + L-Glutamate (R00257, EC 6.3.5.1). Catalysed by NAD+ synthase (glutamine-hydrolysing): nadE (N7E81_09830).

Further reactions:
* Succinate semialdehyde => Succinate. Succinate semialdehyde + NAD+ + H2O <=> Succinate + NADH + H+ (R00713, EC 1.2.1.16). Catalysed by succinate-semialdehyde dehydrogenase / glutarate-semialdehyde dehydrogenase: N7E81_10620.
* Succinate semialdehyde => Succinate. Succinate semialdehyde + NADP+ + H2O <=> Succinate + NADPH + H+ (R00714, EC 1.2.1.16, 1.2.1.79). Catalysed by succinate-semialdehyde dehydrogenase / glutarate-semialdehyde dehydrogenase: N7E81_10620.
* Nicotinate D-ribonucleotide => Nicotinate D-ribonucleoside. Nicotinate D-ribonucleotide + H2O <=> Nicotinate D-ribonucleoside + Orthophosphate (R03346, EC 3.1.3.5). Catalysed by 5'/3'-nucleotidase: surE (N7E81_15445).
* Nicotinate D-ribonucleoside <=> Nicotinate. Nicotinate D-ribonucleoside + Orthophosphate <=> Nicotinate + alpha-D-Ribose 1-phosphate + H+ (R02295, EC 2.4.2.1). Catalysed by purine-nucleoside phosphorylase: N7E81_13155.
* Nicotinamide D-ribonucleotide <=> NAD+. ATP + Nicotinamide D-ribonucleotide <=> Diphosphate + NAD+ (R00137, EC 2.7.7.18). Catalysed by nicotinate-nucleotide adenylyltransferase: nadD.
* NAD+ => NADP+. ATP + NAD+ <=> ADP + NADP+ (R00104, EC 2.7.1.23). Catalysed by NAD+ kinase: N7E81_03660.
* NAD+ => Nicotinamide. NAD+ + Histone N6-acetyl-L-lysine + H2O <=> Nicotinamide + Histone-L-lysine + O-Acetyl-ADP-ribose + H+ (R10633, EC 2.3.1.286). Catalysed by NAD-dependent protein deacetylase/lipoamidase: N7E81_11460.
* NAD+ => Nicotinamide. NAD+ + Protein N6-acetyl-L-lysine + H2O <=> Nicotinamide + Protein lysine + O-Acetyl-ADP-ribose + H+ (R10634, EC 2.3.1.286). Catalysed by NAD-dependent protein deacetylase/lipoamidase: N7E81_11460.
* NAD+ <=> NADP+. NADPH + NAD+ + H+ <=> NADP+ + NADH + H+ (R13176, EC 7.1.1.1). Catalysed by proton-translocating NAD(P)+ transhydrogenase subunit alpha: N7E81_10315, N7E81_10320; proton-translocating NAD(P)+ transhydrogenase subunit beta: N7E81_10325.
* Nicotinamide D-ribonucleotide => Nicotinamide-beta-riboside. Nicotinamide D-ribonucleotide + H2O <=> Nicotinamide-beta-riboside + Orthophosphate (R02323, EC 3.1.3.5). Catalysed by 5'/3'-nucleotidase: surE.
* Nicotinamide-beta-riboside <=> Nicotinamide. Nicotinamide-beta-riboside + Orthophosphate <=> Nicotinamide + alpha-D-Ribose 1-phosphate (R02294, EC 2.4.2.1). Catalysed by purine-nucleoside phosphorylase: N7E81_13155.

Modules complete in this genome:
* NAD biosynthesis, aspartate => quinolinate => NAD (M00115)
